Set: KEGG_PEPTIDYL-PROLYL_CIS-TRANS_ISOMERASE-LIKE_2
Species: Populus trichocarpa
Database: PlantGSEA
Description: peptidyl-prolyl cis-trans isomerase-like 2

Genes (1):
Potri.005G148900
